EMBL GEMs Amycolatopsis rubida DSM 44637: Sulfur metabolism
Organism: Amycolatopsis rubida DSM 44637
6 reactions and 4 genes.
The model file names no subsystems; reactions are grouped by the subsystem or pathway that their identifiers have in BiGG, VMH, KEGG or MetaCyc, so a group may be only a fragment of its pathway.

1. FMNH2 dependent monooxygenase
   Reduced FMN + O2 + Taurine → Aminoacetaldehyde + FMN + H+ + H2O + Sulfite  (cytosol)
   Genes: WP_093576826.1

2. Aminoacetaldehyde oxidation
   Aminoacetaldehyde + H2O + NAD+ → Glycine + 2 H+ + NADH  (cytosol)
   Genes: WP_093575518.1

3. Sulfite reductase (NADPH2), EC 1.8.1.2
   5 H+ + 3 NADPH + Sulfite → 3 H2O + Hydrogen sulfide + 3 NADP+  (cytosol)

4. MSHAMID
   H2O + Bimane conjugated mycothiol (mtb) → 1D-myo-inositol 2-deoxy-D-glucopyranoside + Acetyl-cystine-bimane  (cytosol)
   Genes: WP_067575863.1

5. Mycothiol synthase
   Acetyl-CoA + Cys-1D-myo-inositol 2-deoxy-D-glucopyranoside → CoA + Mycothiol (reduced)  (cytosol)
   Genes: WP_093572452.1

6. Metanesulfonate reductase  NADPH2, EC 1.8.2.2
   3 H2O + 3 NADP+ + Methanethiol ⇌ 4 H+ + Methanesulfonate + 3 NADPH  (cytosol)